Organism: Glycine max
Source: MapMan bin assignment (PLAZA 5.0)

Component SGF11 (2):
- LOC100798460 (ataxin-7-like protein 3-like)
- LOC100802564 (ataxin-7-like protein 3-like)

Component UBP22 (4):
LOC100806347, LOC100819341, LOC100796312, LOC100789632

Component SUS1/ENY2 (2):
- LOC100500039 (transcription and mRNA export factor ENY2)
- LOC100527713 (uncharacterized LOC100527713)

MapMan bin: RNA biosynthesis > RNA polymerase II-dependent transcription > transcription co-activation > SAGA complex > DUB histone deubiquitinating module
Identifier: 15.3.4.3.2
Parent bin: RNA biosynthesis > RNA polymerase II-dependent transcription > transcription co-activation > SAGA complex
Child terms with annotated genes: RNA biosynthesis > RNA polymerase II-dependent transcription > transcription co-activation > SAGA complex > DUB histone deubiquitinating module > component SGF11 (2); RNA biosynthesis > RNA polymerase II-dependent transcription > transcription co-activation > SAGA complex > DUB histone deubiquitinating module > component UBP22 (4); RNA biosynthesis > RNA polymerase II-dependent transcription > transcription co-activation > SAGA complex > DUB histone deubiquitinating module > component SUS1/ENY2 (2)
